Cytokine-cytokine receptor interaction - Enhydra lutris kenyoni (northern sea otter)
KEGG pathway elk04060
Organism: Enhydra lutris kenyoni (northern sea otter) (Eukaryotes > Animals > Mammals > Carnivora)
Projected from a reference pathway through KEGG orthologs, so not all of it need apply to this organism.
Class: Environmental Information Processing > Signaling molecules and interaction

Cytokines are soluble extracellular proteins or glycoproteins that are crucial intercellular regulators and mobilizers of cells engaged in innate as well as adaptive inflammatory host defenses, cell growth, differentiation, cell death, angiogenesis, and development and repair processes aimed at the restoration of homeostasis. Cytokines are released by various cells in the body, usually in response to an activating stimulus, and they induce responses through binding to specific receptors on the cell surface of target cells. Cytokines can be grouped by structure into different families and their receptors can likewise be grouped.

[Interactions and regulation (reference wiring, genes placed by orthology)]
* 111147365 [IL6] activates the complex of IL6ST + 111138952 [IL6R].
* 111140329 [IFNA] group (111140329 [IFNA], 111140335 [IFNA], 111140336 [IFNA], 111140482 [IFNA], 111140592 [IFNA], 111156578 [IFNA], 111156593 [IFNA], 111156594 [IFNA], 111156604 [IFNA], 111156606 [IFNA], 111156609 [IFNA], 111159856 [IFNA], 111159858 [IFNA], 111159859 [IFNA], 111159861 [IFNA], 111159862 [IFNA]) activates the complex of 111155645 [IFNAR2] + 111155707 [IFNAR1].
* 111152248 [TNF] activates 111159748 [TNFRSF1A] and 111154868 [TNFRSF1B].
* 111151227 [CCL1] activates 111159160 [CCR8] and 111155155 [ACKR4].
* 111161639 [CCL25] activates 111144184 [CCR9] and 111155155 [ACKR4].
* 111146036 [CCL19] activates 111155155 [ACKR4] and 111151380 [CCR7].
* 111145903 [CCL21] activates 111155155 [ACKR4] and 111151380 [CCR7].
* 111151630 [CCL3]/111151681 [CCL3]/111151720 [CCL3] activates 111143981 [CCR5].
* 111151525 [CCL4] activates 111143981 [CCR5].
* 111148819 [CXCL1_2_3]/111149266 [CXCL1_2_3] activates 111144916 [CXCR1] and 111145052 [CXCR2].
* 111149323 [CXCL5_6] activates 111144916 [CXCR1] and 111145052 [CXCR2].
* 111149115 [IL8] activates 111144916 [CXCR1] and 111145052 [CXCR2].
* IL2 activates the complex of 111161041 [IL2RG] + 111157559 [IL2RB] + 111158621 [IL2RA] and the complex of 111161041 [IL2RG] + 111157559 [IL2RB].
* 111141099 [IL4] activates the complex of 111162191 [IL4R] + 111161041 [IL2RG].
* 111156814 [IL7] activates the complex of 111141253 [IL7R] + 111161041 [IL2RG].
* 111139584 [IL11] activates the complex of 111145851 [IL11RA] + IL6ST.
* 111150468 [IL12A]/111141150 [IL12B] activates the complex of 111143098 [IL12RB2] + 111144102 [IL12RB1].
* 111160242 [IL23A] activates the complex of 111144102 [IL12RB1] + 111143244 [IL23R].
* 111156577 [IFNB] activates the complex of 111155645 [IFNAR2] + 111155707 [IFNAR1].
* 111159868 [IFNK] activates the complex of 111155645 [IFNAR2] + 111155707 [IFNAR1].
* 111159843 [IFNE] activates the complex of 111155645 [IFNAR2] + 111155707 [IFNAR1].
* 111142126 [IFNG] activates the complex of 111155682 [IFNGR2] + IFNGR1.
* 111152291 [LTA] activates 111159748 [TNFRSF1A], 111154868 [TNFRSF1B], 111159742 [TNFRSF3] and 111154662 [TNFRSF14].
* 111152234 [LTB] activates 111159742 [TNFRSF3].
* 111161860 [TNFSF14] activates 111159742 [TNFRSF3] and 111154662 [TNFRSF14].
* 111150819 [TNFSF6]/111150909 [TNFSF6] activates 111144883 [TNFRSF6].
* 111161420 [TGFB1] is linked to the complex of 111146071 [TGFBR1] + 111158999 [TGFBR2] (relation type not given).
* 111151068 [TGFB2] is linked to the complex of 111146071 [TGFBR1] + 111158999 [TGFBR2] (relation type not given).
* 111148592 [TGFB3] is linked to the complex of 111146071 [TGFBR1] + 111158999 [TGFBR2] and the complex of ACVRL1 + 111158999 [TGFBR2] (relation type not given).
* 111143807 [GDF15] is linked to 111158999 [TGFBR2] (relation type not given).
* 111141639 [BMP2] activates the complex of 111144836 [BMPR1A] + 111145945 [ACVR2A], the complex of 111144836 [BMPR1A] + 111159108 [ACVR2B], the complex of 111144836 [BMPR1A] + 111141287 [BMPR2], the complex of 111145945 [ACVR2A] + 111155171 [BMPR1B], the complex of 111155171 [BMPR1B] + 111159108 [ACVR2B] and the complex of 111141287 [BMPR2] + 111155171 [BMPR1B].
* 111162047 [BMP4] activates the complex of 111144836 [BMPR1A] + 111145945 [ACVR2A], the complex of 111144836 [BMPR1A] + 111159108 [ACVR2B], the complex of 111144836 [BMPR1A] + 111141287 [BMPR2], the complex of 111145945 [ACVR2A] + 111155171 [BMPR1B], the complex of 111155171 [BMPR1B] + 111159108 [ACVR2B] and the complex of 111141287 [BMPR2] + 111155171 [BMPR1B].
* 111141865 [GDF5] activates the complex of 111144836 [BMPR1A] + 111145945 [ACVR2A], the complex of 111144836 [BMPR1A] + 111159108 [ACVR2B], the complex of 111144836 [BMPR1A] + 111141287 [BMPR2], the complex of 111145945 [ACVR2A] + 111155171 [BMPR1B], the complex of 111155171 [BMPR1B] + 111159108 [ACVR2B] and the complex of 111141287 [BMPR2] + 111155171 [BMPR1B].
* 111146468 [GDF6] activates the complex of 111144836 [BMPR1A] + 111145945 [ACVR2A], the complex of 111144836 [BMPR1A] + 111159108 [ACVR2B], the complex of 111144836 [BMPR1A] + 111141287 [BMPR2], the complex of 111145945 [ACVR2A] + 111155171 [BMPR1B], the complex of 111155171 [BMPR1B] + 111159108 [ACVR2B] and the complex of 111141287 [BMPR2] + 111155171 [BMPR1B].
* 111157422 [CCL17] activates 111159151 [CCR4].
* 111157393 [CCL22] activates 111159151 [CCR4].
* 111151516 [CCL5] activates 111159151 [CCR4], 111143981 [CCR5], 111144227 [CCR3] and 111143875 [CCR1].
* 111149250 [PPBP] activates 111145052 [CXCR2].
* 111149152 [CXCL9] activates 111161027 [CXCR3].
* 111149252 [CXCL10] activates 111161027 [CXCR3].
* 111149304 [CXCL11] activates 111161027 [CXCR3].
* 111141057 [IL9] activates the complex of 111156295 [IL9R] + 111161041 [IL2RG].
* 111149196 [IL15] activates the complex of 111158614 [IL15RA] + 111161041 [IL2RG] + 111157559 [IL2RB].
* 111157589 [IL21] activates the complex of 111162173 [IL21R] + 111161041 [IL2RG].
* 111162322 [IL27]/111161887 [EBI3] activates the complex of 111162412 [IL27RA] + IL6ST.
* 111156319 [IL31] activates the complex of 111156903 [IL31RA] + 111141176 [OSMR].
* 111158458 [IL1A] activates the complex of IL1RAP + 111155931 [IL1R1] and 111155901 [IL1R2].
* 111158456 [IL1B] activates the complex of IL1RAP + 111155931 [IL1R1] and 111155901 [IL1R2].
* 111158455 [IL1RN] activates 111155901 [IL1R2].
* 111158455 [IL1RN] inhibits the complex of IL1RAP + 111155931 [IL1R1].
* 111158496 [IL36RN] activates the complex of IL1RAP + IL36R.
* 111146162 [TNFSF15] activates 111154615 [TNFRSF25].
* 111152154 [TNFSF10] activates 111150032 [TNFRSF10A_B].
* 111144681 [GDF2] is linked to the complex of ACVRL1 + 111145945 [ACVR2A] and the complex of ACVRL1 + 111141287 [BMPR2] (relation type not given).
* 111148067 [BMP10] is linked to the complex of ACVRL1 + 111145945 [ACVR2A] and the complex of ACVRL1 + 111141287 [BMPR2] (relation type not given).
* INHA is linked to 111145945 [ACVR2A] and 111159108 [ACVR2B] (relation type not given).
* 111149302 [BMP3] is linked to 111159108 [ACVR2B] (relation type not given).
* 111154123 [GDF7] activates the complex of 111144836 [BMPR1A] + 111145945 [ACVR2A], the complex of 111144836 [BMPR1A] + 111159108 [ACVR2B], the complex of 111144836 [BMPR1A] + 111141287 [BMPR2], the complex of 111145945 [ACVR2A] + 111155171 [BMPR1B], the complex of 111155171 [BMPR1B] + 111159108 [ACVR2B] and the complex of 111141287 [BMPR2] + 111155171 [BMPR1B].
* 111150546 [BMP15] activates the complex of 111141287 [BMPR2] + 111155171 [BMPR1B].
* 111151630 [CCL3]/111151681 [CCL3]/111151720 [CCL3] activates 111143875 [CCR1].
* 111151717 [CCL8] activates 111143981 [CCR5], 111155155 [ACKR4], 111144089 [CCR2] and 111143875 [CCR1].
* 111151646 [CCL14] activates 111143875 [CCR1].
* 111149300 [CXCL13] activates 111161027 [CXCR3] and 111153765 [CXCR5].
* 111145109 [CXCL12] activates 111145588 [CXCR4] and 111144188 [CXCR7].
* 111161225 [CXCL16] activates 111144048 [CXCR6].
* TSLP activates the complex of 111157190 [TSLPR] + 111141253 [IL7R].
* 111140799 [IL3] activates the complex of 111157156 [IL3RA] + CSF2RB.
* 111150187 [CLCF1] activates the complex of 111146386 [CNTFR] + LIFR + IL6ST.
* 111149426 [CNTF] activates the complex of 111146386 [CNTFR] + LIFR + IL6ST.
* 111162344 [CTF1]/111162204 [CTF2] activates the complex of LIFR + IL6ST.
* LIF activates the complex of LIFR + IL6ST.
* 111158509 [IL36B] activates the complex of IL1RAP + IL36R.
* 111158494 [IL36G] activates the complex of IL1RAP + IL36R.
* IL38 activates the complex of IL1RAP + IL36R.
* 111153900 [IL18] activates the complex of IL18RAP + 111155909 [IL18R1].
* 111161019 [EDA] activates 111155892 [EDAR].
* 111161019 [EDA] activates 111139330 [EDA2R].
* 111143419 [NGFB]/111143447 [NGFB] activates 111151744 [NGFR].
* 111145418 [GDF10] is linked to the complex of 111157829 [ACVR1B] + 111145945 [ACVR2A] (relation type not given).
* 111160222 [GDF11] is linked to the complex of 111146071 [TGFBR1] + 111145945 [ACVR2A], the complex of 111146071 [TGFBR1] + 111159108 [ACVR2B], the complex of 111157829 [ACVR1B] + 111145945 [ACVR2A] and the complex of 111157829 [ACVR1B] + 111159108 [ACVR2B] (relation type not given).
* 111151207 [CCL16] activates 111143875 [CCR1].
* 111151583 [CCL15_23] activates 111143875 [CCR1].
* 111151583 [CCL15_23] activates 111144227 [CCR3].
* 111151445 [CCL13] activates 111143875 [CCR1], 111144227 [CCR3], 111155155 [ACKR4] and 111144089 [CCR2].
* 111141209 [IL5] activates the complex of 111144290 [IL5RA] + CSF2RB.
* 111141239 [CSF2] activates the complex of CSF2RB + CSF2RA/111157114 [CSF2RA].
* 111141099 [IL4] activates 111162191 [IL4R], the complex of 111157297 [IL13RA1] + 111162191 [IL4R] and the complex of 111162191 [IL4R] + 111160969 [IL13RA2].
* 111160020 [OSM] activates the complex of LIFR + IL6ST.
* 111160020 [OSM] activates the complex of 111141176 [OSMR] + IL6ST.
* 111152476 [IL17A] activates the complex of 111159730 [IL17RA] + 111143994 [IL17RC].
* 111156623 [IL33] activates the complex of IL33R + IL1RAP.
* 111147123 [TNFSF11] activates 111146632 [TNFRSF11B] and 111154251 [TNFRSF11A].
* 111161128 [TNFSF12] activates 111156212 [TNFRSF12A].
* 111161814 [TNFSF7] activates 111159672 [TNFRSF7].
* 111145670 [TNFSF8] activates 111154847 [TNFRSF8].
* INHBA is linked to the complex of 111157829 [ACVR1B] + 111145945 [ACVR2A] and the complex of 111157829 [ACVR1B] + 111159108 [ACVR2B] (relation type not given).
* INHBB is linked to the complex of 111157829 [ACVR1B] + 111145945 [ACVR2A], the complex of 111157829 [ACVR1B] + 111159108 [ACVR2B], the complex of 111143078 [ACVR1C] + 111145945 [ACVR2A] and the complex of 111143078 [ACVR1C] + 111159108 [ACVR2B] (relation type not given).
* 111143758 [GDF1] is linked to the complex of 111157829 [ACVR1B] + 111145945 [ACVR2A], the complex of 111157829 [ACVR1B] + 111159108 [ACVR2B], the complex of 111143078 [ACVR1C] + 111145945 [ACVR2A] and the complex of 111143078 [ACVR1C] + 111159108 [ACVR2B] (relation type not given).
* 111142291 [GDF3] is linked to the complex of 111157829 [ACVR1B] + 111145945 [ACVR2A], the complex of 111157829 [ACVR1B] + 111159108 [ACVR2B], the complex of 111143078 [ACVR1C] + 111145945 [ACVR2A] and the complex of 111143078 [ACVR1C] + 111159108 [ACVR2B] (relation type not given).
* 111144679 [NODAL] is linked to the complex of 111157829 [ACVR1B] + 111145945 [ACVR2A], the complex of 111157829 [ACVR1B] + 111159108 [ACVR2B], the complex of 111143078 [ACVR1C] + 111145945 [ACVR2A] and the complex of 111143078 [ACVR1C] + 111159108 [ACVR2B] (relation type not given).
* 111143851 [MSTN] activates the complex of 111146071 [TGFBR1] + 111159108 [ACVR2B] and the complex of 111157829 [ACVR1B] + 111159108 [ACVR2B].
* 111152343 [BMP5] activates the complex of 111145945 [ACVR2A] + 111156874 [ACVR1], the complex of 111156874 [ACVR1] + 111159108 [ACVR2B], the complex of 111141287 [BMPR2] + 111156874 [ACVR1], the complex of 111144836 [BMPR1A] + 111145945 [ACVR2A], the complex of 111144836 [BMPR1A] + 111159108 [ACVR2B], the complex of 111144836 [BMPR1A] + 111141287 [BMPR2], the complex of 111155171 [BMPR1B] + 111145945 [ACVR2A], the complex of 111155171 [BMPR1B] + 111159108 [ACVR2B] and the complex of 111141287 [BMPR2] + 111155171 [BMPR1B].
* 111156661 [BMP6] activates the complex of 111145945 [ACVR2A] + 111156874 [ACVR1], the complex of 111156874 [ACVR1] + 111159108 [ACVR2B], the complex of 111141287 [BMPR2] + 111156874 [ACVR1], the complex of 111144836 [BMPR1A] + 111145945 [ACVR2A], the complex of 111144836 [BMPR1A] + 111159108 [ACVR2B], the complex of 111144836 [BMPR1A] + 111141287 [BMPR2], the complex of 111155171 [BMPR1B] + 111145945 [ACVR2A], the complex of 111155171 [BMPR1B] + 111159108 [ACVR2B] and the complex of 111141287 [BMPR2] + 111155171 [BMPR1B].
* 111141703 [BMP7] activates the complex of 111145945 [ACVR2A] + 111156874 [ACVR1], the complex of 111156874 [ACVR1] + 111159108 [ACVR2B], the complex of 111141287 [BMPR2] + 111156874 [ACVR1], the complex of 111144836 [BMPR1A] + 111145945 [ACVR2A], the complex of 111144836 [BMPR1A] + 111159108 [ACVR2B], the complex of 111144836 [BMPR1A] + 111141287 [BMPR2], the complex of 111155171 [BMPR1B] + 111145945 [ACVR2A], the complex of 111155171 [BMPR1B] + 111159108 [ACVR2B] and the complex of 111141287 [BMPR2] + 111155171 [BMPR1B].
* 111143072 [BMP8]/111143480 [BMP8] activates the complex of 111145945 [ACVR2A] + 111156874 [ACVR1], the complex of 111156874 [ACVR1] + 111159108 [ACVR2B], the complex of 111141287 [BMPR2] + 111156874 [ACVR1], the complex of 111144836 [BMPR1A] + 111145945 [ACVR2A], the complex of 111144836 [BMPR1A] + 111159108 [ACVR2B], the complex of 111144836 [BMPR1A] + 111141287 [BMPR2], the complex of 111155171 [BMPR1B] + 111145945 [ACVR2A], the complex of 111155171 [BMPR1B] + 111159108 [ACVR2B] and the complex of 111141287 [BMPR2] + 111155171 [BMPR1B].
* 111151713 [CCL7] activates 111143875 [CCR1], 111144227 [CCR3] and 111144089 [CCR2].
* 111151532 [CCL2] activates 111144089 [CCR2].
* 111145534 [CCL26] activates 111144227 [CCR3].
* 111150926 [XCL] activates 111144216 [XCR1].
* IL13 activates the complex of 111157297 [IL13RA1] + 111162191 [IL4R], the complex of 111162191 [IL4R] + 111160969 [IL13RA2], 111157297 [IL13RA1] and 111160969 [IL13RA2].
* 111151100 [IL10] activates the complex of 111155723 [IL10RB] + 111153726 [IL10RA].
* 111151192 [IL19] activates the complex of 111140459 [IL20RA]/111147475 [IL20RA] + 111155008 [IL20RB].
* 111152499 [IL17F] activates the complex of 111159730 [IL17RA] + 111143994 [IL17RC].
* 111141304 [IL17B] activates 111143740 [IL17RB].
* 111152749 [IL17C] activates 111143970 [IL17RE].
* 111139351 [TNFSF5] activates 111141553 [TNFRSF5].
* 111161838 [TNFSF9] activates 111154790 [TNFRSF9].
* 111150852 [TNFSF4] activates 111154656 [TNFRSF4].
* 111150915 [TNFSF18] activates 111154718 [TNFRSF18].
* 111141226 [GDF9] is linked to the complex of 111157829 [ACVR1B] + 111141287 [BMPR2] (relation type not given).
* 111145853 [CCL27]/111145854 [CCL27] activates 111144089 [CCR2], 111144227 [CCR3] and 111151810 [CCR10].
* 111141228 [CCL28] activates 111144227 [CCR3] and 111151810 [CCR10].
* 111144686 [CCL20] activates 111158673 [CCR6].
* 111157376 [CX3CL1] activates 111159134 [CX3CR1].
* 111145625 [EPO] activates 111162487 [EPOR].
* 111158084 [GH] activates 111140951 [GHR].
* 111138630 [PRL] activates 111141177 [PRLR].
* 111151805 [THPO] activates 111143522 [TPOR].
* 111150936 [IL20] activates the complex of 111140459 [IL20RA]/111147475 [IL20RA] + 111155008 [IL20RB] and the complex of 111154911 [IL22RA1] + 111155008 [IL20RB].
* 111151003 [IL24] activates the complex of 111140459 [IL20RA]/111147475 [IL20RA] + 111155008 [IL20RB] and the complex of 111154911 [IL22RA1] + 111155008 [IL20RB].
* 111142363 [IL22] activates the complex of 111155723 [IL10RB] + 111154911 [IL22RA1].
* 111141972 [IL26] activates the complex of 111140459 [IL20RA]/111147475 [IL20RA] + 111155723 [IL10RB].
* 111140588 [IL17E] activates the complex of 111143740 [IL17RB] + 111159730 [IL17RA].
* 111152574 [IL16] activates 111159821 [CD4].
* 111161129 [TNFSF13] activates 111156173 [TNFRSF17] and 111139237 [TNFRSF13B]/111139257 [TNFRSF13B].
* 111147133 [TNFSF13B] activates 111156173 [TNFRSF17], 111139237 [TNFRSF13B]/111139257 [TNFRSF13B] and 111157707 [TNFRSF13C].
* AMH is linked to the complex of 111156874 [ACVR1] + 111157842 [AMHR2] and the complex of 111144836 [BMPR1A] + 111157842 [AMHR2] (relation type not given).
* 111151817 [CSF3] activates 111143352 [CSF3R].
* LEP activates 111143310 [LEPR].
* 111161564 [IFNL2_3] activates the complex of 111155723 [IL10RB] + 111154913 [IFNLR1].
* 111161574 [IFNL1] activates the complex of 111155723 [IL10RB] + 111154913 [IFNLR1].
* 111152883 [IL34]/111152886 [IL34] activates 111140850 [CSF1R].
* 111143313 [CSF1] activates 111140850 [CSF1R].

[Genes]
* 111138630: prolactin isoform X1 [K05439]
* 111138952: interleukin 6 receptor [K05055]
* 111139237: tumor necrosis factor receptor superfamily member 13B [K05150]
* 111139257: tumor necrosis factor receptor superfamily member 13B [K05150]
* 111139330: tumor necrosis factor receptor superfamily member 27 [K05163]
* 111139351: CD40 ligand [K03161]
* 111139584: interleukin-11 [K05417]
* 111140329: interferon alpha-1/2-like [K05414]
* 111140335: interferon alpha-1/2-like [K05414]
* 111140336: interferon alpha-1/2-like [K05414]
* 111140459: interleukin 20 receptor alpha [K05136]
* 111140482: interferon alpha-1/2-like [K05414]
* 111140588: interleukin-25 [K05493]
* 111140592: interferon alpha-1/2-like [K05414]
* 111140799: interleukin-3-like [K04736]
* 111140850: LOW QUALITY PROTEIN: macrophage colony-stimulating factor 1 receptor [K05090; EC 2.7.10.1]
* 111140951: growth hormone receptor [K05080]
* LIFR (111140973): leukemia inhibitory factor receptor [K05058]
* 111141057: interleukin-9 [K05432]
* 111141099: interleukin-4 [K05430]
* 111141150: interleukin-12 subunit beta [K05425]
* 111141176: oncostatin M receptor [K05057]
* 111141177: prolactin receptor [K05081]
* 111141178: C-X-C motif chemokine 14 [K10033]
* 111141209: interleukin-5 [K05428]
* 111141226: growth/differentiation factor 9 isoform X1 [K22673]
* 111141228: C-C motif chemokine 28 [K05513]
* 111141239: granulocyte-macrophage colony-stimulating factor [K05427]
* 111141253: interleukin 7 receptor [K05072]
* 111141287: bone morphogenetic protein receptor type-2 [K04671; EC 2.7.11.30]
* IL13 (111141294): interleukin-13 [K05435]
* 111141304: interleukin-17B [K05490]
* 111141553: tumor necrosis factor receptor superfamily member 5 [K03160]
* 111141639: LOW QUALITY PROTEIN: bone morphogenetic protein 2 [K21283]
* 111141703: bone morphogenetic protein 7 [K16621]
* 111141865: growth/differentiation factor 5 [K04664]
* 111141972: interleukin-26 [K05446]
* 111142126: interferon gamma [K04687]
* 111142291: growth/differentiation factor 3 [K22672]
* 111142363: interleukin-22 [K05445]
* 111143072: bone morphogenetic protein 8A [K16622]
* 111143078: activin receptor type-1C isoform X1 [K13568; EC 2.7.11.30]
* 111143098: interleukin 12 receptor beta-2 [K05064]
* 111143244: interleukin 23 receptor [K05065]
* 111143310: leptin receptor [K05062]
* 111143313: macrophage colony-stimulating factor 1 isoform X1 [K05453]
* 111143352: granulocyte colony-stimulating factor receptor [K05061]
* 111143419: beta-nerve growth factor [K02582]
* 111143447: beta-nerve growth factor [K02582]
* 111143480: bone morphogenetic protein 8B [K16622]
* 111143522: thrombopoietin receptor [K05082]
* 111143740: interleukin 17 receptor B [K05165]
* 111143758: embryonic growth/differentiation factor 1 [K05495]
* 111143807: growth/differentiation factor 15 [K05504]
* 111143851: growth/differentiation factor 8 [K05497]
* 111143875: C-C chemokine receptor type 1 [K04176]
* 111143970: interleukin 17 receptor E [K05168]
* 111143981: C-C chemokine receptor type 5 [K04180]
* 111143994: interleukin 17 receptor C [K05166]
* 111144048: C-X-C chemokine receptor type 6 [K04191]
* 111144089: C-C chemokine receptor type 2 [K04177]
* 111144102: interleukin 12 receptor beta-1 [K05063]
* INHBB (111144170): inhibin beta B chain [K22687]
* 111144184: C-C chemokine receptor type 9 [K04184]
* 111144188: C-X-C chemokine receptor type 7 (atypical chemokine receptor 3) [K04304]
* 111144216: XC chemokine receptor 1 [K04193]
* 111144227: C-C chemokine receptor type 3 [K04178]
* 111144290: interleukin 5 receptor alpha [K05067]
* 111144679: nodal homolog [K04666]
* 111144681: growth/differentiation factor 2 [K05503]
* 111144686: C-C motif chemokine 20 isoform X1 [K14625]
* 111144836: bone morphogenetic protein receptor type-1A [K04673; EC 2.7.11.30]
* 111144883: tumor necrosis factor receptor superfamily member 6 [K04390]
* 111144916: C-X-C chemokine receptor type 1 [K04175]
* 111145052: C-X-C chemokine receptor type 2 [K05050]
* 111145109: stromal cell-derived factor 1 isoform X1 [K10031]
* 111145418: growth/differentiation factor 10 [K22674]
* 111145534: C-C motif chemokine 26 [K21096]
* 111145588: C-X-C chemokine receptor type 4 [K04189]
* 111145625: erythropoietin [K05437]
* 111145670: tumor necrosis factor ligand superfamily member 8 [K05471]
* INHA (111145680): inhibin alpha chain [K05500]
* 111145851: interleukin 11 receptor alpha [K05056]
* 111145853: C-C motif chemokine 27 [K16598]
* 111145854: uncharacterized protein LOC111145854 [K16598]
* 111145903: C-C motif chemokine 21 isoform X1 [K16062]
* 111145945: activin receptor type-2A [K04670; EC 2.7.11.30]
* 111146036: C-C motif chemokine 19 [K05512]
* 111146071: TGF-beta receptor type-1 isoform X1 [K04674; EC 2.7.11.30]
* 111146162: tumor necrosis factor ligand superfamily member 15 [K05478]
* 111146386: ciliary neurotrophic factor receptor [K05059]
* 111146468: growth/differentiation factor 6 [K20012]
* 111146632: tumor necrosis factor receptor superfamily member 11B [K05148]
* 111147123: tumor necrosis factor ligand superfamily member 11 [K05473]
* 111147133: tumor necrosis factor ligand superfamily member 13B [K05476]
* 111147365: interleukin-6 isoform X1 [K05405]
* 111147475: interleukin 20 receptor alpha [K05136]
* IFNGR1 (111147686): interferon gamma receptor 1 [K05132]
* 111147813: tumor necrosis factor receptor superfamily member 21 [K05157]
* 111148067: bone morphogenetic protein 10 [K22670]
* TSLP (111148355): LOW QUALITY PROTEIN: thymic stromal lymphopoietin [K05436]
* 111148592: transforming growth factor beta-3 [K13377]
* 111148819: growth-regulated protein homolog gamma-like [K05505]
* 111148857: RELT-like protein [K26541]
* 111149115: interleukin-8 [K10030]
* 111149152: C-X-C motif chemokine 9 [K05416]
* 111149196: interleukin-15 [K05433]
* 111149250: platelet basic protein-like [K10029]
* 111149252: C-X-C motif chemokine 10 [K12671]
* 111149266: LOW QUALITY PROTEIN: growth-regulated alpha protein-like [K05505]
* 111149300: C-X-C motif chemokine 13 [K10032]
* 111149302: bone morphogenetic protein 3 [K05496]
* 111149304: C-X-C motif chemokine 11 [K12672]
* 111149323: alveolar macrophage chemotactic factor-like [K05506]
* 111149426: ciliary neurotrophic factor [K05420]
* 111150032: tumor necrosis factor receptor superfamily member 10A/B [K04722]
* 111150187: cardiotrophin-like cytokine factor 1 isoform X1 [K05421]
* 111150468: interleukin-12 subunit alpha [K05406]
* 111150546: bone morphogenetic protein 15 [K05498]
* 111150819: tumor necrosis factor ligand superfamily member 6-like [K04389]
* 111150852: tumor necrosis factor ligand superfamily member 4 isoform X1 [K05469]
* 111150909: tumor necrosis factor ligand superfamily member 6 [K04389]
* 111150915: tumor necrosis factor ligand superfamily member 18 [K05479]
* 111150926: C motif chemokine [K05507]
* 111150936: interleukin-20 [K22667]
* 111151003: interleukin-24 [K22668]
* 111151068: transforming growth factor beta-2 isoform X1 [K13376]
* IL1RAP (111151093): interleukin 1 receptor accessory protein [K04723]
* 111151100: interleukin-10 [K05443]
* 111151192: interleukin-19 [K05444]
* 111151207: C-C motif chemokine 16 [K21093]
* 111151227: C-C motif chemokine 1 [K05514]
* 111151380: C-C chemokine receptor type 7 [K04182]
* 111151445: LOW QUALITY PROTEIN: C-C motif chemokine 13-like [K16595]
* 111151516: C-C motif chemokine 5 [K12499]
* 111151525: C-C motif chemokine 4 isoform X1 [K12964]
* 111151532: C-C motif chemokine 2 [K14624]
* 111151583: C-C motif chemokine 15 isoform X1 [K05511]
* 111151630: C-C motif chemokine 3 [K05408]
* 111151646: C-C motif chemokine 14 [K21092]
* 111151681: C-C motif chemokine 3-like [K05408]
* 111151713: C-C motif chemokine 2-like isoform X1 [K05509]
* 111151717: C-C motif chemokine 8-like isoform X1 [K16596]
* 111151720: regakine-1-like [K05408]
* 111151744: tumor necrosis factor receptor superfamily member 16 [K02583]
* 111151805: thrombopoietin isoform X1 [K06854]
* 111151810: C-C chemokine receptor type 10 [K04185]
* 111151817: granulocyte colony-stimulating factor [K05423]
* LEP (111151979): leptin [K05424]
* 111152154: LOW QUALITY PROTEIN: tumor necrosis factor ligand superfamily member 10 [K04721]
* 111152234: lymphotoxin-beta isoform X1 [K03157]
* 111152248: tumor necrosis factor isoform X1 [K03156]
* 111152291: lymphotoxin-alpha [K05468]
* 111152343: bone morphogenetic protein 5 isoform X1 [K04663]
* 111152476: interleukin-17A [K05489]
* 111152499: interleukin-17F [K05494]
* 111152574: pro-interleukin-16 isoform X1 [K22628]
* 111152749: LOW QUALITY PROTEIN: interleukin-17C [K05491]
* 111152883: interleukin-34-like isoform X1 [K22633]
* 111152886: interleukin-34 isoform X1 [K22633]
* 111153726: interleukin 10 receptor alpha [K05134]
* 111153765: C-X-C chemokine receptor type 5 [K04190]
* 111153900: interleukin-18 [K05482]
* 111154123: growth/differentiation factor 7 [K20013]
* 111154251: tumor necrosis factor receptor superfamily member 11A [K05147]
* 111154615: tumor necrosis factor receptor superfamily member 25 [K05160]
* 111154656: tumor necrosis factor receptor superfamily member 4 [K05142]
* 111154662: tumor necrosis factor receptor superfamily member 14 [K05152]
* 111154718: tumor necrosis factor receptor superfamily member 18 [K05154]
* 111154790: tumor necrosis factor receptor superfamily member 9 [K05146]
* 111154847: tumor necrosis factor receptor superfamily member 8 [K05145]
* 111154868: tumor necrosis factor receptor superfamily member 1B [K05141]
* IL2 (111154869): interleukin-2 [K05429]
* 111154911: interleukin 22 receptor alpha 1 [K05138]
* 111154913: interferon lambda receptor 1 [K05140]
* 111155008: interleukin 20 receptor beta [K05137]
* 111155155: atypical chemokine receptor 4 [K04186]
* 111155171: bone morphogenetic protein receptor type-1B isoform X1 [K13578; EC 2.7.11.30]
* 111155645: interferon receptor 2 [K05131]
* 111155682: interferon gamma receptor 2 [K05133]
* 111155707: interferon receptor 1 [K05130]
* 111155723: interleukin 10 receptor beta [K05135]
* 111155892: tumor necrosis factor receptor superfamily member EDAR [K05162]
* IL18RAP (111155894): interleukin 18 receptor accessory protein [K05174]
* IL33R (111155900): interleukin 1 receptor-like 1 [K05171]
* 111155901: interleukin 1 receptor type II [K04387]
* 111155909: interleukin 18 receptor 1 [K05173]
* IL36R (111155924): interleukin 1 receptor-like 2 [K05172]
* 111155931: interleukin 1 receptor type I [K04386]
* 111156123: interleukin-32 [K22632]
* 111156173: tumor necrosis factor receptor superfamily member 17 [K05153]
* 111156212: tumor necrosis factor receptor superfamily member 12A [K05149]
* 111156295: interleukin 9 receptor [K05073]
* 111156319: interleukin-31 [K22631]
* 111156577: interferon beta [K05415]
* 111156578: interferon alpha-2-like [K05414]
* 111156593: interferon alpha-1/2-like [K05414]
* 111156594: interferon alpha-1/2-like [K05414]
* 111156604: interferon alpha-like [K05414]
* 111156606: interferon alpha-1/2-like [K05414]
* 111156609: interferon alpha-1/2-like [K05414]
* 111156623: interleukin-33 isoform X1 [K12967]
* 111156661: bone morphogenetic protein 6 [K16620]
* 111156814: interleukin-7 isoform X1 [K05431]
* 111156874: activin receptor type-1 isoform X1 [K04675; EC 2.7.11.30]
* 111156903: interleukin 31 receptor subunit alpha [K22630]
* IL6ST (111156948): interleukin 6 signal transducer [K05060]
* 111156958: RELT-like protein [K26541]
* INHBA (111157070): inhibin beta A chain [K04667]
* 111157114: granulocyte-macrophage colony-stimulating factor receptor alpha [K05066]
* CSF2RA (111157141): granulocyte-macrophage colony-stimulating factor receptor alpha [K05066]
* 111157156: interleukin 3 receptor alpha [K04737]
* 111157190: thymic stromal-derived lymphopoietin receptor [K05078]
* 111157297: interleukin 13 receptor alpha-1 [K05076]
* 111157376: fractalkine [K05508]
* 111157393: C-C motif chemokine 22 [K21095]
* 111157422: C-C motif chemokine 17 [K21083]
* CSF2RB (111157480): cytokine receptor common subunit beta [K04738]
* 111157559: interleukin 2 receptor beta [K05069]
* 111157589: interleukin-21 [K05434]
* 111157707: tumor necrosis factor receptor superfamily member 13C [K05151]
* 111157829: activin receptor type-1B [K13567; EC 2.7.11.30]
* 111157842: anti-Muellerian hormone type-2 receptor isoform X1 [K04672; EC 2.7.11.30]
* ACVRL1 (111157941): serine/threonine-protein kinase receptor R3 isoform X1 [K13594; EC 2.7.11.30]
* 111158084: somatotropin isoform X1 [K05438]
* 111158455: interleukin-1 receptor antagonist protein [K05481]
* 111158456: interleukin-1 beta [K04519]
* 111158458: interleukin-1 alpha [K04383]
* 111158494: interleukin-36 gamma-like isoform X1 [K05487]
* 111158496: interleukin-36 receptor antagonist protein [K05483]
* 111158509: interleukin-36 beta-like [K05486]
* IL38 (111158510): interleukin-1 family member 10 isoform X1 [K05488]
* 111158614: interleukin 15 receptor alpha [K05074]
* 111158621: interleukin 2 receptor alpha [K05068]
* 111158673: C-C chemokine receptor type 6 [K04181]
* 111158999: TGF-beta receptor type-2 [K04388; EC 2.7.11.30]
* 111159108: activin receptor type-2B [K13596; EC 2.7.11.30]
* 111159134: CX3C chemokine receptor 1 [K04192]
* 111159151: C-C chemokine receptor type 4 [K04179]
* 111159160: C-C chemokine receptor type 8 [K04183]
* RELT (111159394): tumor necrosis factor receptor superfamily member 19-like [K05156]
* 111159672: tumor necrosis factor receptor superfamily member 7 [K05144]
* 111159730: interleukin 17 receptor A [K05164]
* 111159742: lymphotoxin beta receptor TNFR superfamily member 3 [K03159]
* 111159748: tumor necrosis factor receptor superfamily member 1A [K03158]
* 111159821: T-cell surface glycoprotein CD4 [K06454]
* 111159843: LOW QUALITY PROTEIN: interferon epsilon [K05442]
* 111159856: interferon alpha-1/2-like [K05414]
* 111159858: interferon alpha-1/2-like [K05414]
* 111159859: interferon alpha-1/2-like [K05414]
* 111159861: interferon alpha-1/2-like [K05414]
* 111159862: interferon alpha-1/2-like [K05414]
* 111159868: interferon kappa [K05441]
* 111159915: tumor necrosis factor receptor superfamily member 19 [K05155]
* 111159932: interleukin-17D [K05492]
* 111160020: oncostatin-M [K05418]
* LIF (111160085): leukemia inhibitory factor [K05419]
* INHBE (111160100): inhibin beta E chain [K22689]
* 111160222: LOW QUALITY PROTEIN: growth/differentiation factor 11 [K22679]
* INHBC (111160234): inhibin beta C chain [K22688]
* 111160242: interleukin-23 subunit alpha [K05426]
* 111160969: interleukin 13 receptor alpha-2 [K05077]
* 111161019: ectodysplasin-A isoform X1 [K05480]
* 111161027: C-X-C chemokine receptor type 3 [K04188]
* 111161041: interleukin 2 receptor gamma [K05070]
* 111161128: LOW QUALITY PROTEIN: tumor necrosis factor ligand superfamily member 12 [K05474]
* 111161129: tumor necrosis factor ligand superfamily member 13 isoform X1 [K05475]
* 111161225: C-X-C motif chemokine 16 [K10035]
* 111161420: transforming growth factor beta-1 isoform X1 [K13375]
* 111161564: interferon lambda-3-like [K22669]
* 111161569: C-X-C motif chemokine 17 [K22627]
* 111161574: interferon lambda-1-like [K05447]
* 111161639: C-C motif chemokine 25 [K13072]
* AMH (111161738): muellerian-inhibiting factor [K04665]
* 111161814: CD70 antigen [K05470]
* 111161838: tumor necrosis factor ligand superfamily member 9 [K05472]
* 111161860: tumor necrosis factor ligand superfamily member 14 isoform X1 [K05477]
* 111161887: interleukin-27 subunit beta [K24476]
* 111162047: bone morphogenetic protein 4 isoform X1 [K04662]
* 111162173: interleukin 21 receptor [K05075]
* 111162191: interleukin 4 receptor [K05071]
* 111162204: cardiotrophin-2 [K24382]
* 111162322: interleukin-27 subunit alpha [K22629]
* 111162344: cardiotrophin-1 isoform X1 [K05422]
* 111162412: interleukin 27 receptor alpha [K19598]
* 111162487: erythropoietin receptor [K05079]
